One subsystem of Path2Models BMID000000140432, a genome-scale metabolic model of Geobacillus kaustophilus (strain HTA426): 45 reactions and 64 genes.
The model assigns no subsystems; reactions are grouped by the KEGG pathway of their KEGG reaction, so a group may be only a fragment of its pathway. Arrows are two-way because the pipeline did not curate directions.

1. ATP:L-aspartate 4-phosphotransferase, EC 2.7.2.4
   ATP + L-aspartate(1-) ⇌ 4-phosphonato-L-aspartic acid(2-) + ADP  (intracellular)
   Genes: GK1276 or GK3195 or MetaCyc_GJO7_1351_MONOMER or MetaCyc_GJO7_3308_MONOMER

2. L-Aspartate-4-semialdehyde:NADP+ oxidoreductase (phosphorylating), EC 1.2.1.11
   H(+) + 4-phosphonato-L-aspartic acid(2-) + NADPH ⇌ L-aspartate 4-semialdehyde + NADP(+) + phosphate  (intracellular)
   Genes: GK1275 or MetaCyc_GJO7_1350_MONOMER

3. L-Homoserine:NAD+ oxidoreductase, EC 1.1.1.3
   H(+) + NADH(2-) + L-aspartate 4-semialdehyde ⇌ L-homoserine zwitterion + NAD(+)  (intracellular)
   Genes: GK2964

4. L-homoserine:NADP+ oxidoreductase, EC 1.1.1.3
   H(+) + L-aspartate 4-semialdehyde + NADPH ⇌ L-homoserine zwitterion + NADP(+)  (intracellular)
   Genes: GK2964 or MetaCyc_GJO7_3076_MONOMER

5. Succinyl-CoA:L-homoserine O-succinyltransferase, EC 2.3.1.46
   CoA + O-succinyl-L-homoserinate(1-) ⇌ L-homoserine zwitterion + succinyl-CoA(5-)  (intracellular)
   Genes: GK1787

6. Acetyl-CoA:L-homoserine O-acetyltransferase, EC 2.3.1.31
   CoA + O-acetyl-L-homoserine zwitterion ⇌ acetyl-CoA(4-) + L-homoserine zwitterion  (intracellular)

7. acetyl-CoA:L-serine O-acetyltransferase, EC 2.3.1.30
   CoA + O-acetyl-L-serine zwitterion ⇌ acetyl-CoA(4-) + L-serine  (intracellular)
   Genes: GK0084 or GK3309 or MetaCyc_GJO7_108_MONOMER or MetaCyc_GJO7_3422_MONOMER

8. L-Serine hydro-lyase, EC 4.3.1.17
   2-aminoacrylic acid + H2O ⇌ L-serine  (intracellular)
   Genes: GK1184 or GK1185

9. 3-Mercaptolactate:NAD+ oxidoreductase, EC 1.1.1.27
   H(+) + NADH(2-) + 3-mercaptopyruvate ⇌ NAD(+) + 3-Mercaptolactate  (intracellular)
   Genes: GK0475

10. 5-Methylthio-5-deoxy-D-ribose-1-phosphate ketol-isomerase, EC 5.3.1.23
   S-methyl-5-thio-alpha-D-ribose 1-phosphate(2-) ⇌ S-methyl-5-thio-D-ribulose 1-phosphate(2-)  (intracellular)
   Genes: GK0949 or MetaCyc_GJO7_1024_MONOMER

11. S-methyl-5-thio-D-ribulose-1-phosphate hydro-lyase, EC 4.2.1.109
   H2O + 5-(methylsulfanyl)-2,3-dioxopentyl phosphate(2-) ⇌ S-methyl-5-thio-D-ribulose 1-phosphate(2-)  (intracellular)
   Genes: GK0955 or MetaCyc_GJO7_1030_MONOMER

12. ATP:S5-methyl-5-thio-D-ribose 1-phosphotransferase, EC 2.7.1.100
   H(+) + S-methyl-5-thio-alpha-D-ribose 1-phosphate(2-) + ADP ⇌ ATP + 5-S-methyl-5-thio-alpha-D-ribofuranose  (intracellular)
   Genes: GK0950 or MetaCyc_GJO7_1025_MONOMER

13. Methylthioadenosine methylthioribohydrolase, EC 3.2.2.16, 3.2.2.9
   adenine + 5-S-methyl-5-thio-alpha-D-ribofuranose ⇌ 5'-S-methyl-5'-thioadenosine + H2O  (intracellular)
   Genes: GK2542 or MetaCyc_GJO7_2637_MONOMER

14. S-adenosylmethioninamine:putrescine 3-aminopropyltransferase, EC 2.5.1.16
   H(+) + spermidine(3+) + 5'-S-methyl-5'-thioadenosine ⇌ putrescine + S-adenosylmethioninaminium  (intracellular)
   Genes: GK1740 or GK3405 or MetaCyc_GJO7_1819_MONOMER or MetaCyc_GJO7_3518_MONOMER

15. S-adenosyl-L-methionine carboxy-lyase [(5-deoxy-5-adenosyl)(3-aminopropyl)methylsulfonium-forming], EC 4.1.1.50
   H(+) + S-adenosyl-L-methionine ⇌ CO(2) + S-adenosylmethioninaminium  (intracellular)
   Genes: GK1400 or GK2725 or MetaCyc_GJO7_1476_MONOMER or MetaCyc_GJO7_2820_MONOMER

16. S-adenosylmethioninamine:spermidine 3-aminopropyltransferase, EC 2.5.1.16, 2.5.1.22
   H(+) + 5'-S-methyl-5'-thioadenosine + spermine(4+) ⇌ spermidine(3+) + S-adenosylmethioninaminium  (intracellular)
   Genes: GK1740 or GK3405

17. L-cystathionine L-homocysteine-lyase (deaminating; pyruvate-forming), EC 4.4.1.8
   H2O + L-cystathionine dizwitterion ⇌ homocysteine zwitterion + NH4(+) + pyruvate  (intracellular)
   Genes: GK0867 or GK2540 or GK2931 or MetaCyc_GJO7_941_MONOMER or MetaCyc_GJO7_2635_MONOMER

18. 5-Methyltetrahydrofolate:L-homocysteine S-methyltransferase, EC 2.1.1.13, 2.1.1.14
   L-methionine zwitterion + (6S)-5,6,7,8-tetrahydrofolate ⇌ homocysteine zwitterion + 5-methyltetrahydrofolate(2-)  (intracellular)
   Genes: GK0716 or GK0717 or MetaCyc_GJO7_790_MONOMER

19. S-Adenosyl-L-methionine:L-homocysteine S-methyltransferase, EC 2.1.1.-, 2.1.1.10
   H(+) + S-adenosyl-L-homocysteine + L-methionine zwitterion ⇌ homocysteine zwitterion + S-adenosyl-L-methionine  (intracellular)
   Genes: GK0717 or GK0716

20. ATP:L-methionine S-adenosyltransferase, EC 2.5.1.6
   H2O + ATP + L-methionine zwitterion ⇌ diphosphate(3-) + S-adenosyl-L-methionine + phosphate  (intracellular)
   Genes: GK2849 or MetaCyc_GJO7_2944_MONOMER

21. S-(5-deoxy-D-ribos-5-yl)-L-homocysteine homocysteine-lyase [(4S)-4,5-dihydroxypentan-2,3-dione-forming], EC 4.4.1.21
   homocysteine zwitterion + (S)-4,5-dihydroxypentane-2,3-dione ⇌ S-(5-deoxy-D-ribos-5-yl)-L-homocysteine zwitterion  (intracellular)
   Genes: GK2863 or MetaCyc_GJO7_2958_MONOMER

22. S-Adenosyl-L-homocysteine homocysteinylribohydrolase, EC 3.2.2.9
   adenine + S-(5-deoxy-D-ribos-5-yl)-L-homocysteine zwitterion ⇌ S-adenosyl-L-homocysteine + H2O  (intracellular)
   Genes: GK2542 or MetaCyc_GJO7_2637_MONOMER

23. O4-succinyl-L-homoserine:hydrogen sulfide S-(3-amino-3-carboxypropyl)transferase, EC 2.5.1.-, 2.5.1.48, 4.2.99.9
   O-succinyl-L-homoserinate(1-) + hydrogen sulfide ⇌ homocysteine zwitterion + succinate(2-)  (intracellular)
   Genes: GK0866

24. O-acetyl-L-homoserine acetate-lyase (L-homocysteine forming), EC 2.5.1.49
   H(+) + thioredoxin + trioxidosulfanidosulfate(1-) + O-acetyl-L-homoserine zwitterion ⇌ homocysteine zwitterion + thioredoxin disulfide + acetate + HSO(3)(-)  (intracellular)
   Genes: GK0866 or GK0284

25. O3-acetyl-L-serine:hydrogen-sulfide 2-amino-2-carboxyethyltransferase, EC 2.5.1.47, 2.5.1.49, 2.5.1.65, 4.2.99.8
   acetate + L-cysteine zwitterion ⇌ O-acetyl-L-serine zwitterion + hydrogen sulfide  (intracellular)
   Genes: GK0065 or GK1525 or GK2541 or MetaCyc_GJO7_77_MONOMER or MetaCyc_GJO7_1601_MONOMER or MetaCyc_GJO7_2636_MONOMER

26. O3-Acetyl-L-serine acetate-lyase (adding hydrogen sulfide), EC 2.5.1.47, 2.5.1.48
   H(+) + S-sulfo-L-cysteine + acetate ⇌ trioxidosulfanidosulfate(1-) + O-acetyl-L-serine zwitterion  (intracellular)
   Genes: MetaCyc_GJO7_77_MONOMER or MetaCyc_GJO7_1601_MONOMER or MetaCyc_GJO7_2636_MONOMER

27. 3-Mercaptopyruvate:cyanide sulfurtransferase, EC 2.8.1.2
   pyruvate + trioxidosulfanidosulfate(1-) ⇌ 3-mercaptopyruvate + HSO(3)(-)  (intracellular)
   Genes: GK1556

28. L-cysteine:2-oxoglutarate aminotransferase, EC 2.6.1.1
   2-oxoglutarate + L-cysteine zwitterion ⇌ 3-mercaptopyruvate + glutamate(1-)  (intracellular)
   Genes: GK2172

29. L-Cysteine:2-oxoglutarate aminotransferase, EC 2.6.1.1, 2.6.1.3
   2-oxoglutarate + L-cysteine zwitterion ⇌ 3-mercaptopyruvate + L-glutamate  (intracellular)
   Genes: GK2172

30. R07396, EC 2.6.1.2, 2.6.1.42, 2.6.1.5, 2.6.1.57, 2.6.1.6, 2.6.1.73
   4-methylthio-2-oxobutanoate + L-glutamate ⇌ 2-oxoglutarate + L-methionine zwitterion  (intracellular)
   Genes: GK0952

31. L-cysteate:2-oxoglutarate aminotransferase, EC 2.6.1.1
   2-oxoglutarate + L-cysteate(1-) ⇌ 3-sulfonatopyruvate(2-) + L-glutamate  (intracellular)
   Genes: GK2172 or MetaCyc_GJO7_423_MONOMER or MetaCyc_GJO7_1866_MONOMER or MetaCyc_GJO7_2267_MONOMER

32. 3-sulfino-L-alanine:2-oxoglutarate aminotransferase, EC 2.6.1.-, 2.6.1.1
   2-oxoglutarate + 3-sulfino-L-alanine ⇌ 3-sulfinyl-pyruvate + L-glutamate  (intracellular)
   Genes: GK2172

33. L-Methionine:oxygen oxidoreductase (deaminating), EC 1.4.3.2
   H2O + dioxygen + L-methionine zwitterion ⇌ NH4(+) + hydrogen peroxide + 4-methylthio-2-oxobutanoate  (intracellular)
   Genes: GK0952

34. 1,2-dihydroxy-5-(methylthio)pent-1-en-3-one:oxygen oxidoreductase (formate-forming), EC 1.13.11.54
   H(+) + 4-methylthio-2-oxobutanoate + formate ⇌ dioxygen + 1,2-dihydroxy-3-keto-5-methylthiopentene  (intracellular)
   Genes: GK0956

35. 2-hydroxy-5-(methylthio)-3-oxopent-1-enyl phosphate phosphohydrolase, EC 3.1.3.77, 3.1.3.87
   H2O + 5-(methylsulfanyl)-2,3-dioxopentyl phosphate(2-) ⇌ H(+) + 1,2-dihydroxy-3-keto-5-methylthiopentene + phosphate  (intracellular)
   Genes: GK0954 or MetaCyc_GJO7_1029_MONOMER

36. 1,2-dihydroxy-5-(methylthio)pent-1-en-3-one:oxygen oxidoreductase (formate- and CO-forming), EC 1.13.11.53
   H(+) + dioxygen + 1,2-dihydroxy-3-keto-5-methylthiopentene ⇌ H(+) + 3-(methylthio)propionate + carbon monoxide(1+) + formate  (intracellular)
   Genes: GK0956

37. L-Cystine L-Cysteine-lyase (deaminating), EC 4.4.1.1, 4.4.1.8
   H2O + L-cystine zwitterion ⇌ NH4(+) + pyruvate + 3-disulfanyl-L-alanine zwitterion  (intracellular)
   Genes: GK0867 or GK2540 or GK2931

38. L-Cysteine hydrogen-sulfide-lyase (deaminating; pyruvate-forming), EC 4.1.99.1, 4.4.1.1, 4.4.1.8
   H2O + L-cysteine zwitterion ⇌ H(+) + NH4(+) + pyruvate + hydrogen sulfide  (intracellular)
   Genes: GK0867 or GK2540 or GK2931

39. O-acetyl-L-homoserine:hydrogen sulfide S-(3-amino-3-carboxypropyl)transferase, EC 2.5.1.49, 4.2.99.10, 4.2.99.8
   O-acetyl-L-homoserine zwitterion + hydrogen sulfide ⇌ homocysteine zwitterion + acetate  (intracellular)
   Genes: GK0284 or GK0866 or MetaCyc_GJO7_335_MONOMER

40. O-Acetyl-L-homoserine succinate-lyase (adding cysteine), EC 2.5.1.48, 2.5.1.49, 4.2.99.9
   H(+) + acetate + L-cystathionine dizwitterion ⇌ L-cysteine zwitterion + O-acetyl-L-homoserine zwitterion  (intracellular)
   Genes: GK0866

41. O-Succinyl-L-homoserine succinate-lyase (adding cysteine), EC 2.5.1.48, 4.2.99.9
   H(+) + succinate(2-) + L-cystathionine dizwitterion ⇌ L-cysteine zwitterion + O-succinyl-L-homoserinate(1-)  (intracellular)
   Genes: GK0866 or MetaCyc_GJO7_940_MONOMER

42. O-Succinyl-L-homoserine succinate-lyase (deaminating; 2-oxobutanoate-forming), EC 2.5.1.48, 4.2.99.9
   H(+) + H2O + O-succinyl-L-homoserinate(1-) ⇌ 2 H(+) + NH4(+) + 2-oxobutanoate + succinate(2-)  (intracellular)
   Genes: GK0866 or MetaCyc_GJO7_940_MONOMER

43. Trimethylaminoacetate:L-homosysteine S-methyltransferase, EC 2.1.1.5
   homocysteine zwitterion + betaine ⇌ N,N-dimethylglycine zwitterion + L-methionine zwitterion  (intracellular)
   Genes: GK0716 or GK0717

44. 5-Methyltetrahydropteroyltri-L-glutamate:L-homocysteine S-methyltransferase, EC 2.1.1.14
   homocysteine zwitterion + 5-methyltetrahydropteroyltri-L-glutamate(4-) ⇌ tetrahydropteroyltri-L-glutamate(4-) + L-methionine zwitterion  (intracellular)
   Genes: GK0716 or GK0717

45. 2,3-diketo-5-methylthiopentyl-1-phosphate keto---enol-isomerase, EC 3.1.3.77, 5.3.2.-, 5.3.2.5
   5-(methylsulfanyl)-2,3-dioxopentyl phosphate(2-) ⇌ 5-(methylsulfanyl)-2,3-dioxopentyl phosphate(2-)  (intracellular)
   Genes: GK0953

Genes: GK1276, GK3195, MetaCyc_GJO7_1351_MONOMER, MetaCyc_GJO7_3308_MONOMER, GK1275, MetaCyc_GJO7_1350_MONOMER, GK2964, MetaCyc_GJO7_3076_MONOMER, GK0952, GK0954, MetaCyc_GJO7_1029_MONOMER, GK0956, GK0953, GK0955, MetaCyc_GJO7_1030_MONOMER, GK0949, MetaCyc_GJO7_1024_MONOMER, GK0950, MetaCyc_GJO7_1025_MONOMER, GK2542, MetaCyc_GJO7_2637_MONOMER, GK1740, GK3405, MetaCyc_GJO7_1819_MONOMER, MetaCyc_GJO7_3518_MONOMER, GK1400, GK2725, MetaCyc_GJO7_1476_MONOMER, MetaCyc_GJO7_2820_MONOMER, GK0716, GK0717, MetaCyc_GJO7_790_MONOMER, GK0867, GK2540, GK2931, MetaCyc_GJO7_941_MONOMER, MetaCyc_GJO7_2635_MONOMER, GK2849, MetaCyc_GJO7_2944_MONOMER, GK2863, MetaCyc_GJO7_2958_MONOMER, GK0866, GK0065, GK1525, GK2541, MetaCyc_GJO7_77_MONOMER, MetaCyc_GJO7_1601_MONOMER, MetaCyc_GJO7_2636_MONOMER, GK0084, GK3309, MetaCyc_GJO7_108_MONOMER, MetaCyc_GJO7_3422_MONOMER, GK1184, GK1185, GK2172, MetaCyc_GJO7_423_MONOMER, MetaCyc_GJO7_1866_MONOMER, MetaCyc_GJO7_2267_MONOMER, GK1556, GK0475, GK1787, MetaCyc_GJO7_940_MONOMER, GK0284, MetaCyc_GJO7_335_MONOMER

Subsystem: Cysteine and methionine metabolism